# Aeromonas jandaei 3036

Carbohydrate-active enzymes of this genome, by CAZy family (locus or protein name [GenBank protein]).
Taxonomy ID: 650
Lineage: cellular organisms; Bacteria; Pseudomonadati; Pseudomonadota; Gammaproteobacteria; Aeromonadales; Aeromonadaceae; Aeromonas
Glycoside Hydrolases (GH) in 45 proteins; GlycosylTransferases (GT) in 37 proteins; Carbohydrate Esterases (CE) in 5 proteins; Auxiliary Activitys (AA) in 1 proteins; Carbohydrate-Binding Modules (CBM) in 22 proteins

GH1 (2): HQ398_05615 [QWL65722.1]; HQ398_02855 [QWL65243.1]
GH2 (2): HQ398_18710 (EbgA) [QWL67962.1]; HQ398_17250 [QWL67723.1]
GH4 (2): HQ398_02840 [QWL65240.1]; HQ398_03590 [QWL65373.1]
GH8 (1): HQ398_20730 (BcsZ) [QWL68319.1]
GH9 (1): HQ398_11730 [QWL66785.1]
GH13 (5): HQ398_15060 [QWL67348.1]; HQ398_12095 [QWL66840.1]; HQ398_06535 [QWL68523.1]; HQ398_02445 [QWL65172.1]; HQ398_15170 (TreC) [QWL67363.1]
GH18+CBM5+CBM5 (1): HQ398_12810 [QWL66963.1]
GH18+CBM5+CBM73 (1): HQ398_18195 [QWL67876.1]
GH19+CBM5 (1): HQ398_06370 [QWL65851.1]
GH20 (2): HQ398_03960 [QWL65442.1]; HQ398_11740 [QWL66786.1]
GH23 (6): HQ398_14590 (MltC) [QWL67258.1]; HQ398_15635 [QWL68613.1]; HQ398_10315 [QWL66538.1]; HQ398_01095 [QWL64928.1]; HQ398_08820 (MltF) [QWL66285.1]; HQ398_04095 [QWL65463.1]
GH23+CBM50+CBM50+CBM50 (1): HQ398_10210 [QWL66520.1]
GH36 (1): HQ398_07585 [QWL66067.1]
GH38 (1): HQ398_08235 (MngB) [QWL66183.1]
GH73 (1): HQ398_04310 (FlgJ) [QWL65500.1]
GH77 (1): HQ398_14160 (MalQ) [QWL67188.1]
GH84 (1): HQ398_03740 [QWL65401.1]
GH102 (1): HQ398_06500 (MltA) [QWL65871.1]
GH103 (2): HQ398_12585 (MltB) [QWL66928.1]; HQ398_04010 (MltB) [QWL65451.1]
GH104 (2): HQ398_00925 [QWL64895.1]; HQ398_16365 [QWL67571.1]
GHnc (2): HQ398_21140 [QWL68393.1]; HQ398_06985 (MltG) [QWL65962.1]
GT1 (1): HQ398_00030 [QWL64738.1]
GT2 (7): HQ398_02460 [QWL65174.1]; HQ398_18020 [QWL67847.1]; HQ398_13165 [QWL67022.1]; HQ398_03475 [QWL65351.1]; HQ398_18535 [QWL67936.1]; HQ398_20650 (PgaC) [QWL68305.1]; HQ398_03530 [QWL65362.1]
GT4 (3): HQ398_17485 (fragment) [QWL67761.1]; HQ398_18025 [QWL67848.1]; HQ398_18035 [QWL67850.1]
GT4+CE4 (1): HQ398_17495 [QWL67763.1]
GT5 (1): HQ398_20470 (GlgA) [QWL68272.1]
GT6 (1): HQ398_03495 [QWL65355.1]
GT9 (4): HQ398_18540 (WaaF) [QWL67937.1]; HQ398_17690 [QWL67792.1]; HQ398_18530 [QWL67935.1]; HQ398_17470 [QWL67760.1]
GT11 (2): HQ398_03470 (fragment) [QWL68492.1]; HQ398_03500 [QWL65356.1]
GT19 (1): HQ398_02150 (LpxB) [QWL65119.1]
GT25 (1): HQ398_17480 [QWL68634.1]
GT28 (1): HQ398_15580 (MurG) [QWL67431.1]
GT30 (1): HQ398_18545 (WaaA) [QWL67938.1]
GT35 (1): HQ398_05650 [QWL65729.1]
GT51 (4): HQ398_06320 (MtgA) [QWL65841.1]; HQ398_14015 (MrcB) [QWL67161.1]; HQ398_04705 (PbpC) [QWL68504.1]; HQ398_12210 [QWL66862.1]
GT83 (1): HQ398_19305 (ArnT) [QWL68071.1]
GT104 (1): HQ398_12380 (EarP) [QWL66893.1]
GT119 (2): HQ398_15585 (FtsW) [QWL67432.1]; HQ398_12580 (RodA) [QWL66927.1]
GT121 (2): HQ398_17490 [QWL67762.1]; HQ398_03550 [QWL68493.1]
GTnc (2): HQ398_02450 [QWL65173.1]; HQ398_04780 (PseG) [QWL65585.1]
CE4+GH153 (1): HQ398_20645 (PgaB) [QWL68304.1]
CE9 (2): HQ398_13365 (NagA) [QWL67045.1]; HQ398_03945 (NagA) [QWL65439.1]
CE11 (1): HQ398_15555 (LpxC) [QWL67426.1]
AA10+CBM73 (1): HQ398_20625 (GbpA) [QWL68300.1]
CBM5+CBM5 (1): HQ398_12805 [QWL66962.1]
CBM5+GH19+CBM73 (1): HQ398_12800 [QWL66961.1]
CBM13 (1): HQ398_17730 [QWL68637.1]
CBM34+GH13 (1): HQ398_17210 (MalZ) [QWL67715.1]
CBM41+CBM48+GH13 (1): HQ398_20755 (PulA) [QWL68324.1]
CBM48+GH13 (3): HQ398_05960 (GlgX) [QWL65787.1]; HQ398_14170 (GlgX) [QWL67190.1]; HQ398_14165 (GlgB) [QWL67189.1]
CBM50 (2): HQ398_19080 [QWL68029.1]; HQ398_00420 [QWL64807.1]
CBM50+CBM50 (1): HQ398_13695 [QWL67104.1]
CBM73+GH18+CBM5 (1): HQ398_12765 [QWL66959.1]
CBMnc (1): HQ398_17735 [QWL68638.1]